# Ubiquitin mediated proteolysis - Breviolum minutum Mf 1.05b.01 (Symbiodinium minutum Mf 1.05b.01)
KEGG pathway smin04120
Organism: Breviolum minutum Mf 1.05b.01 (Symbiodinium minutum Mf 1.05b.01) (Eukaryotes > Eukaryota > Sar > Alveolata)
Derived from the reference map by orthology, which does not show that the pathway is active here.
Class: Genetic Information Processing > Folding, sorting and degradation

Genes:
symbB.v1.2.013229.t1 (v1.2.013229.t1): - [K02927]
symbB.v1.2.020611.t1 (v1.2.020611.t1): - [K02927]
symbB.v1.2.012117.t1 (v1.2.012117.t1): - [K02977]
symbB.v1.2.001396.t1 (v1.2.001396.t1): - [K02977]
symbB.v1.2.001397.t1 (v1.2.001397.t1): - [K02977]
symbB.v1.2.001398.t1 (v1.2.001398.t1): - [K02977]
symbB.v1.2.008259.t1 (v1.2.008259.t1): - [K03178; EC 6.2.1.45]
symbB.v1.2.017879.t1 (v1.2.017879.t1): - [K03178; EC 6.2.1.45]
symbB.v1.2.022390.t1 (v1.2.022390.t1): - [K10685; EC 6.2.1.45]
symbB.v1.2.016816.t1 (v1.2.016816.t1): - [K10573; EC 2.3.2.23]
symbB.v1.2.029484.t1 (v1.2.029484.t1): - [K10573; EC 2.3.2.23]
symbB.v1.2.023043.t1 (v1.2.023043.t1): - [K06689; EC 2.3.2.23]
symbB.v1.2.032977.t1 (v1.2.032977.t1): - [K06689; EC 2.3.2.23]
symbB.v1.2.004874.t1 (v1.2.004874.t1): - [K06689; EC 2.3.2.23]
symbB.v1.2.013626.t1 (v1.2.013626.t1): - [K06689; EC 2.3.2.23]
symbB.v1.2.004875.t1 (v1.2.004875.t1): - [K06689; EC 2.3.2.23]
symbB.v1.2.017470.t1 (v1.2.017470.t1): - [K10575; EC 2.3.2.23]
symbB.v1.2.015053.t1 (v1.2.015053.t1): - [K10575; EC 2.3.2.23]
symbB.v1.2.014975.t1 (v1.2.014975.t1): - [K10577]
symbB.v1.2.002755.t1 (v1.2.002755.t1): - [K04554; EC 2.3.2.23]
symbB.v1.2.000601.t1 (v1.2.000601.t1): - [K04554; EC 2.3.2.23]
symbB.v1.2.037828.t1 (v1.2.037828.t1): - [K10579; EC 2.3.2.34]
symbB.v1.2.015503.t1 (v1.2.015503.t1): - [K10580; EC 2.3.2.23]
symbB.v1.2.038979.t1 (v1.2.038979.t1): - [K10582; EC 2.3.2.23]
symbB.v1.2.036292.t1 (v1.2.036292.t1): - [K10582; EC 2.3.2.23]
symbB.v1.2.023170.t1 (v1.2.023170.t1): - [K10583; EC 2.3.2.23]
symbB.v1.2.018903.t1 (v1.2.018903.t1): - [K10688; EC 2.3.2.23, 2.3.2.25]
symbB.v1.2.031419.t1 (v1.2.031419.t1): - [K10585; EC 2.3.2.23]
symbB.v1.2.020234.t1 (v1.2.020234.t1): - [K10585; EC 2.3.2.23]
symbB.v1.2.010617.t1 (v1.2.010617.t1): - [K10597; EC 2.3.2.27]
symbB.v1.2.035763.t1 (v1.2.035763.t1): - [K10601; EC 2.3.2.27]
symbB.v1.2.005788.t1 (v1.2.005788.t1): - [K03868; EC 2.3.2.32]
symbB.v1.2.024830.t1 (v1.2.024830.t1): - [K03347]
symbB.v1.2.022754.t1 (v1.2.022754.t1): - [K03869]
symbB.v1.2.002675.t1 (v1.2.002675.t1): - [K03869]
symbB.v1.2.002676.t1 (v1.2.002676.t1): - [K03869]
symbB.v1.2.020387.t1 (v1.2.020387.t1): - [K10570]
symbB.v1.2.012652.t1 (v1.2.012652.t1): - [K03358]
symbB.v1.2.025008.t1 (v1.2.025008.t1): - [K03349]
symbB.v1.2.037511.t1 (v1.2.037511.t1): - [K03363]
symbB.v1.2.036801.t1 (v1.2.036801.t1): - [K03348]
symbB.v1.2.036281.t1 (v1.2.036281.t1): - [K03350]
symbB.v1.2.036406.t1 (v1.2.036406.t1): - [K03355]
symbB.v1.2.017270.t1 (v1.2.017270.t1): - [K12456]
